One subsystem of KBase model GCF_000231015.2, a genome-scale metabolic model of Desulfurococcus amylolyticus DSM 16532: 18 reactions and 1 gene.
The model file names no subsystems; reactions are grouped by the subsystem or pathway that their identifiers have in BiGG, VMH, KEGG or MetaCyc, so a group may be only a fragment of its pathway.

1. Nicotinate-nucleotide:dimethylbenzimidazole phospho-D-ribosyltransferase, EC 2.4.2.21
   Nicotinate ribonucleotide + Dimethylbenzimidazole → H+ + Niacin + alpha-Ribazole 5'-phosphate  (cytosol)

2. alpha-ribazole 5-phosphate phosphatase, EC 3.1.3.73
   H2O + alpha-Ribazole 5'-phosphate → Phosphate + alpha-Ribazole  (cytosol)

3. Adenosylcobalamin 5'-phosphate synthase, EC 2.7.8.26
   alpha-Ribazole + Adenosylcobinamide-GDP → H+ + GMP + Calomide  (cytosol)

4. ATP:cobinamide Cobeta-adenosyltransferase, EC 2.5.1.17
   ATP + H+ + Cobinamide → Triphosphate + Adenosyl cobinamide  (cytosol)

5. rxn04413, EC 2.7.1.156
   GTP + Adenosyl cobinamide → GDP + H+ + Adenosyl cobinamide phosphate  (cytosol)

6. Adenosyl cobinamide phosphate guanyltransferase, EC 2.7.7.62
   GTP + Adenosyl cobinamide phosphate → PPi + H+ + Adenosylcobinamide-GDP  (cytosol)

7. protoheme ferro-lyase (protoporphyrin-forming), EC 4.99.1.1
   Protoporphyrin + Fe2+ → Heme + 2 H+  (cytosol)

8. L-Glutamate:tRNA(Glu) ligase (AMP-forming), EC 6.1.1.17, 6.1.1.24
   ATP + L-Glutamate + tRNA-Glu → PPi + AMP + H+ + L-Glutamyl-tRNA-Glu  (cytosol)
   Genes: DESFE_RS07325

9. L-glutamate-semialdehyde: NADP+ oxidoreductase(L-glutamyl-tRNA(Glu)-forming), EC 1.2.1.70
   NADPH + H+ + L-Glutamyl-tRNA-Glu → NADP + L-Glutamate1-semialdehyde + tRNA-Glu  (cytosol)

10. (S)-4-Amino-5-oxopentanoate 4,5-aminomutase, EC 5.4.3.8
   L-Glutamate1-semialdehyde → 5-Aminolevulinate  (cytosol)

11. 5-aminolevulinate hydro-lyase (adding 5-aminolevulinate and cyclizing; porphobilinogen-forming), EC 4.2.1.24
   2 5-Aminolevulinate → 2 H2O + H+ + Porphobilinogen  (cytosol)

12. porphobilinogen:(4-[2-carboxyethyl]-3-[carboxymethyl]pyrrol-2-yl)methyltransferase (hydrolysing), EC 2.5.1.61, 4.3.1.8
   H2O + 4 Porphobilinogen → 4 NH3 + Hydroxymethylbilane  (cytosol)

13. Hydroxymethylbilane hydro-lyase(cyclizing), EC 4.2.1.75
   Hydroxymethylbilane → H2O + UroporphyrinogenIII  (cytosol)

14. S-Adenosyl-L-methionine:uroporphyrin-III C-methyltransferase, EC 2.1.1.107
   2 S-Adenosyl-L-methionine + UroporphyrinogenIII → 2 S-Adenosyl-homocysteine + H+ + Precorrin 2  (cytosol)

15. S-Adenosyl-L-methionine:uroporphyrin-III C-methyltransferase, EC 1.3.1.76
   NAD + Precorrin 2 → NADH + 2 H+ + Sirohydrochlorin  (cytosol)

16. S-Adenosyl-L-methionine:uroporphyrin-III C-methyltransferase, EC 4.99.1.4
   Sirohydrochlorin + Fe2+ → 2 H+ + Siroheme  (cytosol)

17. Uroporphyrinogen-III carboxy-lyase, EC 4.1.1.37
   4 H+ + UroporphyrinogenIII → 4 CO2 + CoproporphyrinogenIII  (cytosol)

18. Coproporphyrinogen:oxygen oxidoreductase(decarboxylating), EC 1.3.3.3
   O2 + 2 H+ + CoproporphyrinogenIII → 2 H2O + 2 CO2 + ProtoporphyrinogenIX  (cytosol)

Subsystem: Porphyrin and chlorophyll metabolism